Organism: Beta vulgaris subsp. vulgaris
Source: MapMan bin assignment (MapMan store resource 534)

Voltage-gated potassium cation channel (9):
bv2_040000_gqzi, bv2_043220_rzpp, bv2_043230_fohn, bv2_043240_aada, bv2_047040_fjjf, bv3_066600_wzxk, bv6_143700_ptey, bv8_195260_ywgq, bv8_202040_fkxj

Voltage-gated potassium cation channel (7):
bv_003720_jzxs, bv9_203980_yzjw, bv4_090200_eaqg, bv_002500_dhzq, bv4_090170_aydt, bv8_184500_zzgu, bv4_090180_zssg

Cyclic nucleotide-gated cation channel (22):
bv4_072850_mfxj, bv1_003250_czog, bv1_003240_anam, bv4_093190_qpuw, bv5_110040_ndkk, bv9_204160_rdry, bv9_207760_emuj, bv8_188500_rtqy, bv1_000650_phuh, bv2_045250_jxuc, bv1_003220_izyj, bv9_205300_owdw, bv9_222350_sxit, bv7_179430_kowf, bv8_192330_uxda, bv9_207750_rums, bv3_052330_egch, bv2_045670_wgfx, bv2_045260_zeog, bv1_000790_ykfy, bv5_101040_cugy, bv5_101790_hccf

Cation channel (2):
bv4_079920_xuwp, bv6_144160_zztn

MapMan bin: Solute transport > channels > VIC superfamily
Identifier: 24.3.2
Parent bin: Solute transport > channels
Child terms with annotated genes: Solute transport > channels > VIC superfamily > voltage-gated potassium cation channel (AKT/SKOR/GORK) (9); Solute transport > channels > VIC superfamily > voltage-gated potassium cation channel (TPK/KCO) (7); Solute transport > channels > VIC superfamily > cyclic nucleotide-gated cation channel (CNGC) (22); Solute transport > channels > VIC superfamily > cation channel (DMI1) (2)
